Lysine degradation - Mesorhizobium japonicum MAFF 303099
KEGG pathway mlo00310
Organism: Mesorhizobium japonicum MAFF 303099 (Prokaryotes > Bacteria > Alphaproteobacteria > Mesorhizobium)
Derived from the reference map by orthology, which does not show that the pathway is active here.
Class: Metabolism > Amino acid metabolism

Reactions
  5-Oxopentanoate <=> Glutarate. 5-Oxopentanoate + NAD+ + H2O <=> Glutarate + NADH + H+ (R02401, EC 1.2.1.20). Catalysed by succinate-semialdehyde dehydrogenase / glutarate-semialdehyde dehydrogenase: mll1168, mll5719, mll5809, mll6153, mll7043, mlr6098.
  Glutarate => Glutaryl-CoA. Glutarate + Succinyl-CoA <=> Glutaryl-CoA + Succinate (R13035, EC 2.8.3.-). Catalysed by glutaryl-CoA transferase: mlr1614.
  Glutaryl-CoA => Crotonoyl-CoA. Glutaryl-CoA + Electron-transferring flavoprotein <=> Crotonoyl-CoA + Reduced electron-transferring flavoprotein + CO2 (R02488, EC 1.3.8.6). Catalysed by glutaryl-CoA dehydrogenase: mll2878.
  Crotonoyl-CoA => (S)-3-Hydroxybutanoyl-CoA. (S)-3-Hydroxybutanoyl-CoA <=> Crotonoyl-CoA + H2O (R03026, EC 4.2.1.17). Catalysed by enoyl-CoA hydratase: mll5584; 3-hydroxyacyl-CoA dehydrogenase / enoyl-CoA hydratase / 3-hydroxybutyryl-CoA epimerase: mlr5629.
  (S)-3-Hydroxybutanoyl-CoA <=> Acetoacetyl-CoA. (S)-3-Hydroxybutanoyl-CoA + NAD+ <=> Acetoacetyl-CoA + NADH + H+ (R01975, EC 1.1.1.35). Catalysed by 3-hydroxyacyl-CoA dehydrogenase / enoyl-CoA hydratase / 3-hydroxybutyryl-CoA epimerase: mlr5629.
  Acetoacetyl-CoA => Acetyl-CoA. 2 Acetyl-CoA <=> CoA + Acetoacetyl-CoA (R00238, EC 2.3.1.9). Catalysed by acetyl-CoA C-acetyltransferase: beta-ketothiolase (mlr3847), mlr5628, mlr7614.
  L-Lysine <=> D-Lysine (R00460, EC 5.1.1.10). Catalysed by amino-acid racemase: mll4070.
  L-2-Aminoadipate 6-semialdehyde <=> L-2-Aminoadipate (R13037). Catalysed by L-aminoadipate-semialdehyde dehydrogenase: mll2867.
  [Dihydrolipoyllysine-residue succinyltransferase] S-glutaryldihydrolipoyllysine => Glutaryl-CoA. Glutaryl-CoA + Enzyme N6-(dihydrolipoyl)lysine <=> CoA + [Dihydrolipoyllysine-residue succinyltransferase] S-glutaryldihydrolipoyllysine (R02571, EC 2.3.1.61). Catalysed by 2-oxoglutarate dehydrogenase E2 component (dihydrolipoamide succinyltransferase): mll4300.
  Enzyme N6-(dihydrolipoyl)lysine => Enzyme N6-(lipoyl)lysine. Enzyme N6-(dihydrolipoyl)lysine + NAD+ <=> Enzyme N6-(lipoyl)lysine + NADH + H+ (R07618, EC 1.8.1.4). Catalysed by dihydrolipoyl dehydrogenase: mll4296, mll4470, mlr0388.
  5-Aminopentanal => 5-Aminopentanoate. 5-Aminopentanal + NAD+ + H2O <=> 5-Aminopentanoate + NADH + H+ (R12215, EC 1.2.1.19). Catalysed by aminobutyraldehyde dehydrogenase: mlr5385.
  L-Lysine <=> (3S)-3,6-Diaminohexanoate (R00461, EC 5.4.3.2). Catalysed by lysine 2,3-aminomutase: mll1971, mlr5971.
  D-Lysine <=> 6-Amino-2-oxohexanoate. D-Lysine + 2-Oxo acid <=> 6-Amino-2-oxohexanoate + D-Amino acid (R02851, EC 2.6.1.21). Catalysed by D-alanine transaminase: mlr0401.
  4-Trimethylammoniobutanal => 4-Trimethylammoniobutanoate. 4-Trimethylammoniobutanal + NAD+ + H2O <=> 4-Trimethylammoniobutanoate + NADH + H+ (R03283, EC 1.2.1.3). Catalysed by aldehyde dehydrogenase (NAD+): mll2219, mll2319, mll4783, mll7045, mlr6969.
